A KEGG organism pathway
Organism: Sinorhizobium kummerowiae (Prokaryotes > Bacteria > Alphaproteobacteria > Sinorhizobium)
The steps and any description are KEGG's general ones. This genome's genes are matched to them by orthology.

[Genes]
- cysE (PZL22_001645): serine O-acetyltransferase [K00640; EC 2.3.1.30]
- exoY (PZL22_000317): exopolysaccharide production protein ExoY [K16566]
- PZL22_001328: sugar transferase [K16566]
- exoA (PZL22_000329): succinoglycan biosynthesis glycosyltransferase ExoA [K16557; EC 2.4.-.-]
- exoL (PZL22_000328): succinoglycan biosynthesis glycosyltransferase ExoL [K16558; EC 2.-.-.-]
- exoM (PZL22_000330): succinoglycan biosynthesis glycosyltransferase ExoM [K16556; EC 2.4.-.-]
- exoZ (PZL22_000314): exopolysaccharide production protein ExoZ [K16568]
- exoO (PZL22_000331): succinoglycan biosynthesis glycosyltransferase ExoO [K16555; EC 2.4.-.-]
- exoU (PZL22_000319): succinoglycan biosynthesis glycosyltransferase ExoU [K16564; EC 2.4.-.-]
- exoW (PZL22_000321): succinoglycan biosynthesis glycosyltransferase ExoW [K16562; EC 2.4.-.-]
- exoH (PZL22_000326): succinoglycan biosynthesis protein ExoH [K16560]
- exoV (PZL22_000320): succinoglycan biosynthesis protein ExoV [K16563]

This pathway is Exopolysaccharide biosynthesis - Sinorhizobium kummerowiae.
KEGG pathway skm00543
Class: Metabolism > Glycan biosynthesis and metabolism
